One subsystem of AGORA2 Escherichia coli FDAARGOS 170, a genome-scale metabolic model of Escherichia coli FDAARGOS 170, version 2.01: 11 reactions and 14 genes.

1. Acetoacetyl Coenzyme A:Acetate Coa-Transferase, EC 6.2.1.16
   Acetoacetate + ATP + Coenzyme A → Acetoacetyl-CoA + AMP + Diphosphate  (cytosol)
   Genes: Escherichia_coli_FDAARGOS_170__.RAST.CDS.2632 and unknown gene

2. Methylmalonyl-CoA mutase, EC 5.4.99.2
   Succinyl-CoA ⇌ (R)-methylmalonyl-CoA(5-)  (cytosol)
   Genes: Escherichia_coli_FDAARGOS_170__.RAST.CDS.1419

3. 2-Oxobutanoate formate lyase, EC 2.3.1.54
   2-Oxobutanoate + Coenzyme A → Formate + Propanoyl-CoA  (cytosol)
   Genes: (Escherichia_coli_FDAARGOS_170__.RAST.CDS.1091 or Escherichia_coli_FDAARGOS_170__.RAST.CDS.177 or Escherichia_coli_FDAARGOS_170__.RAST.CDS.3715 or Escherichia_coli_FDAARGOS_170__.RAST.CDS.3793) or Escherichia_coli_FDAARGOS_170__.RAST.CDS.1091

4. 2-Methylcitrate Synthase, EC 2.3.3.5
   Water + Oxaloacetate + Propanoyl-CoA → 2-methylcitrate(3-) + Coenzyme A + proton  (cytosol)
   Genes: Escherichia_coli_FDAARGOS_170__.RAST.CDS.4207

5. 2-methylcitrate dehydratase, EC 4.2.1.79
   2-methylcitrate(3-) → (Z)-but-2-ene-1,2,3-tricarboxylate + Water  (cytosol)
   Genes: Escherichia_coli_FDAARGOS_170__.RAST.CDS.4206

6. 2-methylisocitrate dehydratase, EC 4.2.1.99
   (Z)-but-2-ene-1,2,3-tricarboxylate + Water → (2S,3R)-3-hydroxybutane-1,2,3-tricarboxylate  (cytosol)

7. methylisocitrate lyase, EC 4.1.3.30
   (2S,3R)-3-hydroxybutane-1,2,3-tricarboxylate ⇌ Pyruvate + Succinate  (cytosol)
   Genes: Escherichia_coli_FDAARGOS_170__.RAST.CDS.4208

8. Phosphate acetyltransferase, EC 2.3.1.8
   hydrogenphosphate + Propanoyl-CoA → Coenzyme A + Propanoyl phosphate  (cytosol)
   Genes: Escherichia_coli_FDAARGOS_170__.RAST.CDS.1978

9. Propionate kinase, EC 2.7.2.1
   ADP + Propanoyl phosphate ⇌ ATP + Propionate  (cytosol)
   Genes: (Escherichia_coli_FDAARGOS_170__.RAST.CDS.1979 or Escherichia_coli_FDAARGOS_170__.RAST.CDS.1090) or Escherichia_coli_FDAARGOS_170__.RAST.CDS.1090

10. Acetate Coenzyme A Ligase (ADP-Forming), EC 6.2.1.13
   ATP + Coenzyme A + Propionate → ADP + hydrogenphosphate + Propanoyl-CoA  (cytosol)
   Genes: Escherichia_coli_FDAARGOS_170__.RAST.CDS.5111 and Escherichia_coli_FDAARGOS_170__.RAST.CDS.4205

11. Acetyl Coenzyme A Synthase (Propionate), EC 6.2.1.17
   ATP + Coenzyme A + Propionate → AMP + Propanoyl-CoA + Diphosphate  (cytosol)
   Genes: Escherichia_coli_FDAARGOS_170__.RAST.CDS.4205

Subsystem: Propanoate metabolism